Thiamine diphosphate biosynthesis in Myroides albus

Class: Cofactor biosynthesis. Proteins placed by automatic annotation (unreviewed entries).

Sub-pathway: 4-methyl-5-(2-phosphoethyl)-thiazole from 5-(2-hydroxyethyl)-4-methylthiazole
Step 1 of 1: hydroxyethylthiazole kinase (EC 2.7.1.50). Genes: thiM (GJV76_11470, A0A6I3LN53)
  5-(2-hydroxyethyl)-4-methylthiazole + ATP = 4-methyl-5-(2-phosphooxyethyl)-thiazole + ADP + H(+) [RHEA:24212]

Sub-pathway: thiamine phosphate from 4-amino-2-methyl-5-diphosphomethylpyrimidine and 4-methyl-5-(2-phosphoethyl)-thiazole
Step 1 of 1: thiamine phosphate synthase (EC 2.5.1.3). Genes: thiE (GJV76_11465, A0A6I3LGQ6)
  4-methyl-5-(2-phosphooxyethyl)-thiazole + 4-amino-2-methyl-5-(diphosphooxymethyl)pyrimidine + H(+) = thiamine phosphate + diphosphate [RHEA:22328]
  2-(2-carboxy-4-methylthiazol-5-yl)ethyl phosphate + 4-amino-2-methyl-5-(diphosphooxymethyl)pyrimidine + 2 H(+) = thiamine phosphate + CO2 + diphosphate [RHEA:47848]
  2-[(2R,5Z)-2-carboxy-4-methylthiazol-5(2H)-ylidene]ethyl phosphate + 4-amino-2-methyl-5-(diphosphooxymethyl)pyrimidine + 2 H(+) = thiamine phosphate + CO2 + diphosphate [RHEA:47844]

Sub-pathway: thiamine diphosphate from thiamine phosphate
Step 1 of 1: thiamine-phosphate kinase (EC 2.7.4.16). Genes: thiL (GJV76_05075, A0A6I3LJX2)
  thiamine phosphate + ATP = thiamine diphosphate + ADP [RHEA:15913]

Not placed at a step:
Member: phosphomethylpyrimidine synthase (EC 4.1.99.17). Genes: thiC (GJV76_10100, A0A6I3LP82)
  5-amino-1-(5-phospho-beta-D-ribosyl)imidazole + S-adenosyl-L-methionine = 4-amino-2-methyl-5-(phosphooxymethyl)pyrimidine + CO + 5'-deoxyadenosine + formate + L-methionine + 3 H(+) [RHEA:24840]
